Pyridoxine 5'-phosphate biosynthesis in Campylobacter pinnipediorum subsp. caledonicus

Class: Cofactor biosynthesis. Proteins placed by automatic annotation (unreviewed entries).

Sub-pathway: pyridoxine 5'-phosphate from D-erythrose 4-phosphate
Step 3 of 5: phosphoserine transaminase (EC 2.6.1.52). Genes: serC (CPIN18021_1513, A0A1S6UA08)
  O-phospho-L-serine + 2-oxoglutarate = 3-phosphooxypyruvate + L-glutamate [RHEA:14329]
  4-(phosphooxy)-L-threonine + 2-oxoglutarate = (R)-3-hydroxy-2-oxo-4-phosphooxybutanoate + L-glutamate [RHEA:16573]
